One subsystem of AGORA2 Citrobacter freundii FDAARGOS 73, a genome-scale metabolic model of Citrobacter freundii FDAARGOS 73, version 2.01: 30 reactions and 22 genes.

1. 3-deoxy-D-manno-octulosonic-acid 8-phosphate synthease, reversible, EC 2.5.1.55
   D-Arabinose 5-phosphate + Water + Phosphoenolpyruvate <-> 3-Deoxy-D-manno-octulosonate 8-phosphate + hydrogenphosphate  (cytosol)
   Genes: Citrobacter_freundii_FDAARGOS_73__.RAST.CDS.1900

2. 3-deoxy-manno-octulosonate-8-phosphatase, EC 3.1.3.45
   Water + 3-Deoxy-D-manno-octulosonate 8-phosphate -> 3-Deoxy-D-manno-2-octulosonate + hydrogenphosphate  (cytosol)
   Genes: Citrobacter_freundii_FDAARGOS_73__.RAST.CDS.3815

3. 3-deoxy-manno-octulosonate cytidylyltransferase, EC 2.7.7.38
   CTP + 3-Deoxy-D-manno-2-octulosonate -> CMP-3-deoxy-D-manno-octulosonate + Diphosphate  (cytosol)
   Genes: Citrobacter_freundii_FDAARGOS_73__.RAST.CDS.1014

4. 3-deoxy-D-manno-octulosonic acid transferase, EC 2.4.99.13
   CMP-3-deoxy-D-manno-octulosonate + KDO-lipid IV(A) <-> CMP + proton + KDO(2)-lipid IV(A)  (cytosol)

5. Endotoxin Synthesis (lauroyl transferase), EC 2.3.1.-
   Dodecanoyl-ACP (n-C12:0ACP) + KDO(2)-lipid IV(A) -> acyl carrier protein + KDO(2)-lipid IV(A) with laurate  (cytosol)
   Genes: Citrobacter_freundii_FDAARGOS_73__.RAST.CDS.2080 or Citrobacter_freundii_FDAARGOS_73__.RAST.CDS.1134 or Citrobacter_freundii_FDAARGOS_73__.RAST.CDS.2659 or Citrobacter_freundii_FDAARGOS_73__.RAST.CDS.3315

6. Endotoxin Synthesis (myristoyl transferase), EC 2.3.1.-
   KDO(2)-lipid IV(A) with laurate + Myristoyl-ACP (n-C14:0ACP) -> acyl carrier protein + KDO(2)-lipid (A)  (cytosol)

7. heptosyltransferase I (LPS core synthesis), EC 2.4.1.-
   ADP-L-glycero-D-manno-heptose + KDO(2)-lipid (A) -> ADP + proton + heptosyl-kdo2-lipidA  (cytosol)
   Genes: Citrobacter_freundii_FDAARGOS_73__.RAST.CDS.4202

8. heptosyltransferase II (LPS core synthesis), EC 2.4.1.-
   ADP-L-glycero-D-manno-heptose + heptosyl-kdo2-lipidA -> ADP + proton + heptosyl-heptosyl-kdo2-lipidA  (cytosol)
   Genes: Citrobacter_freundii_FDAARGOS_73__.RAST.CDS.4201

9. LPS heptose kinase I (LPS core synthesis), EC 2.7.1.166
   ATP + heptosyl-heptosyl-kdo2-lipidA -> ADP + proton + phospho-heptosyl-heptosyl-kdo2-lipidA  (cytosol)
   Genes: Citrobacter_freundii_FDAARGOS_73__.RAST.CDS.4209

10. heptosyltransferase III (LPS core synthesis), EC 2.4.1.-
   ADP-L-glycero-D-manno-heptose + phospho-heptosyl-heptosyl-kdo2-lipidA -> ADP + proton + heptosyl-phospho-heptosyl-heptosyl-kdo2-lipidA  (cytosol)
   Genes: Citrobacter_freundii_FDAARGOS_73__.RAST.CDS.4205

11. LPS heptose kinase II (LPS core synthesis), EC 2.7.1.167
   ATP + heptosyl-phospho-heptosyl-heptosyl-kdo2-lipidA -> ADP + proton + phospho-heptosyl-phospho-heptosyl-heptosyl-kdo2-lipidA  (cytosol)

12. 3-deoxy-D-manno-octulosonic acid transferase III (LPS core biosynthesis), EC 2.4.99.12
   CMP-3-deoxy-D-manno-octulosonate + phospho-heptosyl-phospho-heptosyl-heptosyl-kdo2-lipidA -> CMP + proton + kdo-phospho-heptosyl-phospho-heptosyl-heptosyl-kdo2-lipidA  (cytosol)
   Genes: Citrobacter_freundii_FDAARGOS_73__.RAST.CDS.1280

13. rhamnosyltransferase I (LPS core biosynthesis), EC 2.4.1.-
   dTDP-L-rhamnose + kdo-phospho-heptosyl-phospho-heptosyl-heptosyl-kdo2-lipidA -> dTDP + proton + inner core oligosaccharide lipid A (E coli)  (cytosol)

14. glucosyltransferase I (LPS core synthesis), EC 2.4.1.-
   inner core oligosaccharide lipid A (E coli) + UDPglucose -> glucosyl-inner core oligosaccharide lipid A + proton + UDP  (cytosol)
   Genes: Citrobacter_freundii_FDAARGOS_73__.RAST.CDS.4210

15. galactosyltransferase I (LPS core synthesis), EC 2.4.1.-
   glucosyl-inner core oligosaccharide lipid A + UDPglucose -> galactosyl-glucosyl-inner core oligosaccharide lipid A + proton + UDP  (cytosol)

16. glucosyltransferase II (LPS core synthesis), EC 2.4.1.-
   galactosyl-glucosyl-inner core oligosaccharide lipid A + UDPglucose -> glucosyl-galactosyl-glucosyl-inner core oligosaccharide lipid A + proton + UDP  (cytosol)

17. glucosyltransferase III (LPS core synthesis), EC 2.4.1.-
   glucosyl-galactosyl-glucosyl-inner core oligosaccharide lipid A + UDPglucose -> glucosyl-glucosyl-galactosyl-glucosyl-inner core oligosaccharide lipid A + proton + UDP  (cytosol)
   Genes: Citrobacter_freundii_FDAARGOS_73__.RAST.CDS.4206

18. heptosyltransferase IV (LPS core synthesis), EC 2.4.1.56
   ADP-L-glycero-D-manno-heptose + glucosyl-glucosyl-galactosyl-glucosyl-inner core oligosaccharide lipid A -> ADP + core oligosaccharide lipid A + proton  (cytosol)

19. 3-deoxy-D-manno-octulosonic acid transferase, EC 2.4.99.12
   CMP-3-deoxy-D-manno-octulosonate + 2,3,23-Tetrakis(beta-hydroxymyristoyl)-D-glucosaminyl-1,6-beta-D-glucosamine 1,4-bisphosphate -> CMP + proton + KDO-lipid IV(A)  (cytosol)

20. sedoheptulose 7-phosphate isomerase (reversible), EC 5.3.1.-
   Sedoheptulose 7-phosphate <-> D-Glycero-D-manno-heptose 7-phosphate  (cytosol)

21. D-glycero-D-manno-heptose 7-phosphate kinase, EC 2.7.1.167, 2.7.7.70
   ATP + D-Glycero-D-manno-heptose 7-phosphate -> ADP + D-Glycero-D-manno-heptose 1,7-bisphosphate + proton  (cytosol)

22. D-glycero-D-manno-heptose 1,7-bisphosphate phosphatase, EC 3.1.3.82, 3.1.3.83
   D-Glycero-D-manno-heptose 1,7-bisphosphate + Water -> D-Glycero-D-manno-heptose 1-phosphate + hydrogenphosphate  (cytosol)
   Genes: Citrobacter_freundii_FDAARGOS_73__.RAST.CDS.295

23. D-glycero-D-manno-hepose 1-phosphate adenyltransferase, EC 2.7.1.167, 2.7.7.70
   ATP + D-Glycero-D-manno-heptose 1-phosphate + proton -> ADP-D-glycero-D-manno-heptose + Diphosphate  (cytosol)

24. ADP-D-glycero-D-manno-heptose epimerase, EC 5.1.3.20
   ADP-D-glycero-D-manno-heptose -> ADP-L-glycero-D-manno-heptose  (cytosol)
   Genes: Citrobacter_freundii_FDAARGOS_73__.RAST.CDS.4200

25. dTDP-4-dehydrorhamnose reductase, reversible, EC 1.1.1.133
   dTDP-4-dehydro-6-deoxy-L-mannose(2-) + proton + Nicotinamide adenine dinucleotide phosphate - reduced <-> dTDP-L-rhamnose + Nicotinamide adenine dinucleotide phosphate  (cytosol)

26. UDP-3-O-acetylglucosamine deacetylase, EC 3.5.1.108
   Water + UDP-3-O-(3-hydroxytetradecanoyl)-N-acetylglucosamine -> Acetate + UDP-3-O-(3-hydroxytetradecanoyl)-D-glucosamine  (cytosol)
   Genes: Citrobacter_freundii_FDAARGOS_73__.RAST.CDS.3463 or Citrobacter_freundii_FDAARGOS_73__.RAST.CDS.194

27. UDP-3-O-(3-hydroxymyristoyl)glucosamine acyltransferase, EC 2.3.1.191
   (R)-3-Hydroxytetradecanoyl-[acyl-carrier protein] + UDP-3-O-(3-hydroxytetradecanoyl)-D-glucosamine -> acyl carrier protein + proton + UDP-2,3-bis(3-hydroxytetradecanoyl)glucosamine  (cytosol)
   Genes: Citrobacter_freundii_FDAARGOS_73__.RAST.CDS.274

28. Lipid A disaccaride synthase, EC 2.4.1.182
   2,3-Bis(3-hydroxytetradecanoyl)-beta-D-glucosaminyl 1-phosphate + UDP-2,3-bis(3-hydroxytetradecanoyl)glucosamine -> proton + Lipid A Disaccharide + UDP  (cytosol)
   Genes: Citrobacter_freundii_FDAARGOS_73__.RAST.CDS.277

29. Tetraacyldisaccharide 4kinase, EC 2.7.1.130
   ATP + Lipid A Disaccharide -> ADP + proton + 2,3,23-Tetrakis(beta-hydroxymyristoyl)-D-glucosaminyl-1,6-beta-D-glucosamine 1,4-bisphosphate  (cytosol)
   Genes: Citrobacter_freundii_FDAARGOS_73__.RAST.CDS.1011

30. UDP-sugar hydrolase, EC 3.6.1.45
   Water + UDP-2,3-bis(3-hydroxytetradecanoyl)glucosamine -> 2 proton + 2,3-Bis(3-hydroxytetradecanoyl)-beta-D-glucosaminyl 1-phosphate + UMP  (cytosol)
   Genes: Citrobacter_freundii_FDAARGOS_73__.RAST.CDS.641

Subsystem: Lipopolysaccharide biosynthesis